# Protein export - Mycolicibacter sinensis
KEGG pathway mjd03060
Organism: Mycolicibacter sinensis (Prokaryotes > Bacteria > Actinomycetota > Mycolicibacter)
The steps and any description are KEGG's general ones. This genome's genes are matched to them by orthology.
Class: Genetic Information Processing > Folding, sorting and degradation

Genes
  secY (JDM601_3301): preprotein translocase SecY [K03076]
  secE (JDM601_0661): preprotein translocase (tail-anchored membrane protein) SecE [K03073]
  secG (JDM601_2273): protein-export membrane protein (translocase subunit) SecG [K03075]
  secD (JDM601_2374): protein-export membrane protein SecD [K03072]
  secF (JDM601_2373): protein-export membrane protein SecF [K03074]
  yajC (JDM601_2375): membrane protein secretion factor YajC [K03210]
  JDM601_4344: transmembrane protein [K03217]
  secA2 (JDM601_1916): preprotein translocase ATPase SecA2 [K03070; EC 7.4.2.8]
  secA1 (JDM601_2971): preprotein translocase SecA1 1 subunit [K03070; EC 7.4.2.8]
  ffh (JDM601_2635): signal recognition particle protein Ffh [K03106; EC 3.6.5.4]
  ftsY (JDM601_2647): cell division protein FtsY [K03110]
  JDM601_1719: conserved hypothetical protein [K01551; EC 7.3.2.7, 7.3.-.-]
  tatA (JDM601_2116): sec-independent protein translocase membrane-bound protein TatA [K03116]
  tatB (JDM601_1198): protein TatB [K03117]
  tatC (JDM601_2115): sec-independent protein translocase transmembrane protein TatC [K03118]
  lepB (JDM601_2625): signal peptidase I LepB [K03100; EC 3.4.21.89]
  lspA (JDM601_2185): lipoprotein signal peptidase LspA [K03101; EC 3.4.23.36]
